Organism: Miscanthus sinensis
Source: MapMan bin assignment (PLAZA 5.0)

Genes assigned to this bin (1):
- Misin02G167200

MapMan bin: Lipid metabolism > lipid trafficking > endoplasmic reticulum-plastid lipid transfer > lipid trafficking cofactor (TGD4)
Identifier: 5.8.2.3
Parent bin: Lipid metabolism > lipid trafficking > endoplasmic reticulum-plastid lipid transfer
